L-arabinose degradation via L-ribulose in Nonomuraea phyllanthi

Class: Carbohydrate degradation. Proteins placed by automatic annotation (unreviewed entries).

Sub-pathway: D-xylulose 5-phosphate from L-arabinose (bacterial route)
Step 1 of 3: L-arabinose isomerase (EC 5.3.1.4). Genes: araA (FH608_039790, A0A5C4VLP8)
  beta-L-arabinopyranose = L-ribulose [RHEA:14821]
Step 2 of 3: ribulokinase (EC 2.7.1.16). Genes: araB (FH608_039780, A0A5C4VM03)
  L-ribulose + ATP = L-ribulose 5-phosphate + ADP + H(+) [RHEA:22072]
